Path2Models BMID000000141464: Propanoate metabolism
Organism: Arabidopsis lyrata subsp. lyrata
16 reactions and 25 genes.
The model assigns no subsystems; reactions are grouped by the KEGG pathway of their KEGG reaction, so a group may be only a fragment of its pathway. Arrows are two-way because the pipeline did not curate directions.

- CoA + acetoacetyl-CoA(4-) <=> 2 acetyl-CoA(4-) in the intracellular. Acetyl-CoA:acetyl-CoA C-acetyltransferase (EC 2.3.1.16, 2.3.1.9), encoded by LOC9299401 [ARALYDRAFT_494196] or LOC9299957 [ARALYDRAFT_494876].
- H(+) + malonyl-CoA(5-) <=> CO(2) + acetyl-CoA(4-) in the intracellular. malonyl-CoA carboxy-lyase (acetyl-CoA-forming) (EC 4.1.1.9), encoded by LOC9308756 [ARALYDRAFT_490084].
- CoA + 3-oxopropanoate + NAD(+) <=> NADH(2-) + CO(2) + acetyl-CoA(4-) in the intracellular. 3-Oxopropanoate:NAD+ oxidoreductase (decarboxylating, CoA-acetylating) (EC 1.2.1.-, 1.2.1.18, 1.2.1.27), encoded by LOC9319892 [ARALYDRAFT_480337].
- CO(2) + acetyl-CoA(4-) + NADPH <=> CoA + 3-oxopropanoate + NADP(+) in the intracellular. 3-Oxopropanoate:NADP+ oxidoreductase (decarboxylating, CoA-acetylating) (EC 1.2.1.-, 1.2.1.18), encoded by LOC9319892 [ARALYDRAFT_480337].
- H(+) + malonyl-CoA(5-) + NADPH <=> CoA + 3-oxopropanoate + NADP(+) in the intracellular. 3-oxopropanoate:NADP+ oxidoreductase (CoA-malonylating) (EC 1.2.1.-, 1.2.1.18, 1.2.1.75), encoded by LOC9319892 [ARALYDRAFT_480337].
- H(+) + malonyl-CoA(5-) + ADP + phosphate <=> acetyl-CoA(4-) + ATP + bicarbonate in the intracellular. Acetyl-CoA:carbon-dioxide ligase (ADP-forming) (EC 6.4.1.2), encoded by LOC9327275 [ARALYDRAFT_473714] or LOC9317627 [ARALYDRAFT_482810] or LOC9306499 [ARALYDRAFT_493601] or LOC9329973 [ARALYDRAFT_891254] or ARALYDRAFT_894031 or LOC9307738 [ARALYDRAFT_909527] or LOC9309841 [ARALYDRAFT_909619].
- CoA + NAD(+) + (S)-methylmalonate semialdehyde <=> NADH(2-) + CO(2) + propionyl-CoA(4-) in the intracellular. (S)-Methylmalonate semialdehyde:NAD+ oxidoreductase (CoA-propanoylating) (EC 1.2.1.27), encoded by LOC9319892 [ARALYDRAFT_480337].
- H(+) + NADH(2-) + (R)-methylmalonyl-CoA(5-) <=> CoA + NAD(+) + (S)-methylmalonate semialdehyde in the intracellular. 3-Oxopropanoate:NAD+ oxidoreductase (decarboxylating, CoA-acetylating) (EC 1.2.1.18), encoded by LOC9319892 [ARALYDRAFT_480337].
- H(+) + NADH(2-) + 2-oxobutanoate <=> 2-hydroxybutyrate + NAD(+) in the intracellular. 2-Hydroxybutyrate:NAD+ oxidoreductase (EC 1.1.1.27), encoded by LOC9306184 [ARALYDRAFT_493149].
- H(+) + AMP + propionyl-CoA(4-) <=> CoA + propanoyl-AMP(1-) in the intracellular. Propionyladenylate:CoA propionyltransferase (EC 6.2.1.1, 6.2.1.17), encoded by LOC9304552 [ARALYDRAFT_330245].
- H(+) + ATP + propionate <=> diphosphate(3-) + propanoyl-AMP(1-) in the intracellular. ATP:propanoate adenylyltransferase (EC 2.8.3.1, 6.2.1.1, 6.2.1.17), encoded by LOC9304552 [ARALYDRAFT_330245].
- Electron-transferring flavoprotein + propionyl-CoA(4-) <=> a reduced electron-transfer flavoprotein + acryloyl-CoA(4-) in the intracellular. Propanoyl-CoA:(acceptor) 2,3-oxidoreductase (EC 1.3.8.7, 1.3.99.3), encoded by LOC9320677 [ARALYDRAFT_477999].
- H2O + acryloyl-CoA(4-) <=> 3-hydroxypropanoyl-CoA(4-) in the intracellular. 3-Hydroxypropionyl-CoA hydro-lyase (EC 4.2.1.116, 4.2.1.17), encoded by LOC9320679 [ARALYDRAFT_478006] or LOC9305530 [ARALYDRAFT_491857].
- H(+) + CoA + 3-hydroxypropanoate <=> 3-hydroxypropanoyl-CoA(4-) + H2O in the intracellular. R03158 (EC 3.1.2.4), encoded by ARALYDRAFT_481983 or LOC9314407 [ARALYDRAFT_486525] or LOC9303350 [ARALYDRAFT_491556] or LOC9317191 [ARALYDRAFT_668778] or LOC9328410 [ARALYDRAFT_678274] or LOC9302856 [ARALYDRAFT_920141].
- ADP + phosphate + succinyl-CoA(5-) <=> CoA + succinate(2-) + ATP in the intracellular. Succinate:CoA ligase (ADP-forming) (EC 6.2.1.4, 6.2.1.5), encoded by LOC9320268 [ARALYDRAFT_480870] or LOC9307386 [ARALYDRAFT_487662] or LOC9310186 [ARALYDRAFT_489184].
- H(+) + CoA + succinate(2-) + GTP <=> GDP(2-) + phosphate + succinyl-CoA(5-) in the intracellular. Succinate:CoA ligase (GDP-forming) (EC 6.2.1.4), encoded by LOC9320268 [ARALYDRAFT_480870] or LOC9307386 [ARALYDRAFT_487662] or LOC9310186 [ARALYDRAFT_489184].